# Starch and sucrose metabolism - Lupinus angustifolius (narrow-leaved blue lupine)
KEGG pathway lang00500
Organism: Lupinus angustifolius (narrow-leaved blue lupine) (Eukaryotes > Plants > Eudicots > Pea family)
Derived from the reference map by orthology, which does not show that the pathway is active here.
Class: Metabolism > Carbohydrate metabolism

## Glycogen biosynthesis, glucose-1P => glycogen/starch (module M00854, complete in this genome)
Step 1: D-Glucose 1-phosphate => UDP-glucose. UTP + D-Glucose 1-phosphate <=> Diphosphate + UDP-glucose (R00289, EC 2.7.7.9). Catalysed by UTP--glucose-1-phosphate uridylyltransferase: 109341352, 109345157, 109330150, 109344084.
Step 2: UDP-glucose => Amylose. UDP-glucose + Amylose <=> UDP + Amylose (R00292, EC 2.4.1.242). Catalysed by granule-bound starch synthase: 109331786, 109335188, 109355844, 109338471.
Step 3: From the substrate of step 1: D-Glucose 1-phosphate => ADP-glucose. ATP + D-Glucose 1-phosphate <=> Diphosphate + ADP-glucose (R00948, EC 2.7.7.27). Catalysed by glucose-1-phosphate adenylyltransferase: 109357848, 109352819, 109331993, 109342141, 109351496, 109355464, 109337789, 109326033.
Step 4: ADP-glucose => Amylose. ADP-glucose + Amylose <=> ADP + Amylose (R02421, EC 2.4.1.21, 2.4.1.242). Catalysed by starch synthase: 109339453, 109327197, 109328141, 109336343, 109345334, 109341159, 109359881; granule-bound starch synthase: 109331786, 109335188, 109355844, 109338471.
Step 5: Amylose <=> Starch (R02110, EC 2.4.1.18). Catalysed by 1,4-alpha-glucan branching enzyme: 109345891, 109334440, 109348334, 109326585.

## Glycogen degradation, glycogen => glucose-6P (module M00855, partly present)
Step 1: Starch => D-Glucose 1-phosphate. Starch + Orthophosphate <=> Amylose + D-Glucose 1-phosphate (R02111, EC 2.4.1.1). Catalysed by glycogen phosphorylase: 109347371, 109352378, 109349531; 4-alpha-glucanotransferase: 109358472, 109337666.
Step 2: D-Glucose 1-phosphate <=> D-Glucose 6-phosphate (R08639, EC 5.4.2.2). Catalysed by phosphoglucomutase: 109335607, 109331758, 109349751.

## Further reactions
Starch => Maltodextrin. Starch + n H2O <=> (n+1) Maltodextrin (R11261, EC 3.2.1.68). Catalysed by isoamylase: 109340715, 109333048.
D-Glucose => D-Glucose 6-phosphate. ATP + D-Glucose <=> ADP + D-Glucose 6-phosphate (R00299, EC 2.7.1.1). Catalysed by hexokinase: 109331972, 109349831, 109340436, 109351336, 109336924, 109348585, 109349269, 109338720, 109333309, 109358872, 109358389.
alpha,alpha-Trehalose => D-Glucose. alpha,alpha-Trehalose + H2O <=> 2 D-Glucose (R00010, EC 3.2.1.28). Catalysed by alpha,alpha-trehalase: 109349887.
D-Glucose 6-phosphate <=> D-Fructose 6-phosphate (R00771, EC 5.3.1.9). Catalysed by glucose-6-phosphate isomerase: 109327131, 109339495, 109328408.
UDP-glucose + D-Glucose 6-phosphate => alpha,alpha'-Trehalose 6-phosphate. UDP-glucose + alpha-D-Glucose 6-phosphate <=> UDP + alpha,alpha'-Trehalose 6-phosphate (R02737, EC 2.4.1.15). Catalysed by trehalose 6-phosphate synthase/phosphatase: 109351872, 109332943, 109356573, 109341730, 109334444, 109331309, 109362584, 109355152, 109349724, 109354398, 109359452, 109337769, 109325952, 109331906, 109360717, 109346840, 109334583.
alpha,alpha'-Trehalose 6-phosphate => alpha,alpha-Trehalose. alpha,alpha'-Trehalose 6-phosphate + H2O <=> alpha,alpha-Trehalose + Orthophosphate (R02778, EC 3.1.3.12). Catalysed by trehalose 6-phosphate phosphatase: 109361017, 109325751, 109361289, 109361640, 109343656, 109335394, 109356028, 109359372, 109327595, 109348916, 109326251, 109326275, 109327383, 109327447; trehalose 6-phosphate synthase/phosphatase: 109351872, 109332943, 109356573, 109341730, 109334444, 109331309, 109362584, 109355152, 109349724, 109354398, 109359452, 109337769, 109325952, 109331906, 109360717, 109346840, 109334583.
Cellobiose => D-Glucose. Cellobiose + H2O <=> 2 D-Glucose (R00306, EC 3.2.1.21). Catalysed by beta-glucosidase: 109351302, 109357626, 109325810, 109325961, 109333250, 109340022, 109349529, 109351547, 109352044, 109355429, 109356901, 109355432; beta-glucosidase: 109330295, 109354794, 109334662, 109335846, 109335847, 109338466, 109337560; beta-glucosidase: 109334162, 109334164, 109352899, 109358694.
Cellulose => Cellodextrin. Cellulose + H2O <=> Cellulose + Cellodextrin (R11307, EC 3.2.1.4). Catalysed by endoglucanase: 109353062, 109331198, 109352812, 109328109, 109343426, 109353230, 109360121, 109343807, 109336384, 109344052, 109356122, 109363464, 109353176, 109346160, 109329759, 109349749, 109349914, 109346293, 109334822, 109330320, 109345493, 109359397, 109347204, 109335021.
Cellodextrin => Cellobiose + D-Glucose. Cellodextrin + (n-2) H2O <=> (n-2) D-Glucose + Cellobiose (R02887, EC 3.2.1.21). Catalysed by beta-glucosidase: 109351302, 109357626, 109325810, 109325961, 109333250, 109340022, 109349529, 109351547, 109352044, 109355429, 109356901, 109355432; beta-glucosidase: 109330295, 109354794, 109334662, 109335846, 109335847, 109338466, 109337560; beta-glucosidase: 109334162, 109334164, 109352899, 109358694.
Cellodextrin <=> Cellobiose (R11308, EC 3.2.1.4). Catalysed by endoglucanase: 109353062, 109331198, 109352812, 109328109, 109343426, 109353230, 109360121, 109343807, 109336384, 109344052, 109356122, 109363464, 109353176, 109346160, 109329759, 109349749, 109349914, 109346293, 109334822, 109330320, 109345493, 109359397, 109347204, 109335021.
ADP-glucose => D-Glucose 1-phosphate. ADP-glucose + H2O <=> AMP + D-Glucose 1-phosphate (R00951, EC 3.6.1.21). Catalysed by ADP-sugar diphosphatase: 109349988.
Starch <=> Dextrin + Maltose (R02112, EC 3.2.1.1, 3.2.1.2). Catalysed by alpha-amylase: 109357860, 109340106, 109340107, 109353504, 109360725, 109350156; beta-amylase: 109337068, 109332766, 109338569, 109331651, 109331222, 109358869, 109357821, 109331716, 109349601.
Maltose => D-Glucose. Maltose + H2O <=> 2 D-Glucose (R00028, EC 3.2.1.20). Catalysed by alpha-glucosidase: 109329462.
Maltose => D-Glucose + Amylose. Amylose + n D-Glucose <=> n Maltose (R05196, EC 2.4.1.25). Catalysed by 4-alpha-glucanotransferase: 109358472, 109337666.
Maltodextrin => Maltose. Maltodextrin + H2O <=> Maltose (R11262, EC 3.2.1.1, 3.2.1.2). Catalysed by alpha-amylase: 109357860, 109340106, 109340107, 109353504, 109360725, 109350156; beta-amylase: 109337068, 109332766, 109338569, 109331651, 109331222, 109358869, 109357821, 109331716, 109349601.
UDP-glucose => D-Glucose 1-phosphate. UDP-glucose + H2O <=> UMP + D-Glucose 1-phosphate (R00287, EC 3.6.1.9). Catalysed by ectonucleotide pyrophosphatase/phosphodiesterase family member 1/3: 109349867, 109358599.
UDP-glucose => Sucrose 6'-phosphate. UDP-glucose + D-Fructose 6-phosphate <=> UDP + Sucrose 6'-phosphate (R00766, EC 2.4.1.14). Catalysed by sucrose-phosphate synthase: 109341631, 109345880, 109354648.
Sucrose 6'-phosphate => Sucrose. Sucrose 6'-phosphate + H2O <=> Sucrose + Orthophosphate (R00805, EC 3.1.3.24). Catalysed by sucrose-6-phosphatase: 109325807, 109325808, 109336456.
Sucrose => D-Glucose + D-Fructose. Sucrose + H2O <=> D-Fructose + D-Glucose (R00801, EC 3.2.1.20, 3.2.1.26). Catalysed by alpha-glucosidase: 109329462; beta-fructofuranosidase: 109357636, 109333737, 109336476, 109339841, 109348914, 109325976, 109333487, 109350031, 109341057.
D-Fructose => D-Fructose 6-phosphate. ATP + D-Fructose <=> ADP + D-Fructose 6-phosphate (R00760, EC 2.7.1.1, 2.7.1.4). Catalysed by hexokinase: 109331972, 109349831, 109340436, 109351336, 109336924, 109348585, 109349269, 109338720, 109333309, 109358872, 109358389; fructokinase: 109346181, 109355034, 109325261, 109335346, 109359414, 109346820, 109360890, 109342931, 109351549.
D-Fructose + UDP-glucose => Sucrose. UDP-glucose + D-Fructose <=> UDP + Sucrose (R00806, EC 2.4.1.13). Catalysed by sucrose synthase: 109362433, 109357071, 109356508, 109326830, 109335230, 109358788, 109330009, 109327632, 109327633, 109347960.
Sucrose 6-phosphate => D-Fructose + D-Glucose 6-phosphate. Sucrose 6-phosphate + H2O <=> D-Fructose + D-Glucose 6-phosphate (R03921, EC 3.2.1.26). Catalysed by beta-fructofuranosidase: 109357636, 109333737, 109336476, 109339841, 109348914, 109325976, 109333487, 109350031, 109341057.
1,3-beta-D-Glucan => D-Glucose. 1,3-beta-D-Glucan + H2O <=> D-Glucose + 1,3-beta-D-Glucan (R00308, EC 3.2.1.39). Catalysed by glucan endo-1,3-beta-glucosidase 1/2/3: 109345128, 109334922, 109339748, 109330132, 109349744, 109362930, 109352427; glucan endo-1,3-beta-glucosidase 4: 109338849, 109360412; glucan endo-1,3-beta-glucosidase 5/6: 109350692, 109327200, 109343704, 109358172.
beta-D-Glucoside => D-Glucose. beta-D-Glucoside + H2O <=> D-Glucose + ROH (R03527, EC 3.2.1.21). Catalysed by beta-glucosidase: 109351302, 109357626, 109325810, 109325961, 109333250, 109340022, 109349529, 109351547, 109352044, 109355429, 109356901, 109355432; beta-glucosidase: 109330295, 109354794, 109334662, 109335846, 109335847, 109338466, 109337560; beta-glucosidase: 109334162, 109334164, 109352899, 109358694.

## Modules complete in this genome
Glycogen biosynthesis, glucose-1P => glycogen/starch (M00854)
